# Photosynthesis > photophosphorylation > ATP synthase complex > peripheral CF1 subcomplex > subunit alpha

Organism: Utricularia gibba
Source: MapMan bin assignment (PLAZA 5.0)

Genes assigned to this bin (1):
- unitig_91.g26492

Identifier: 1.1.9.2.1
Parent bin: Photosynthesis > photophosphorylation > ATP synthase complex > peripheral CF1 subcomplex
